A KEGG organism pathway
Organism: Streptomyces phaeoluteigriseus (Prokaryotes > Bacteria > Actinomycetota > Streptomyces)
Derived from the reference map by orthology, which does not show that the pathway is active here.

[Reaction sequence 1]
1. Acetyl-CoA <=> Acetyl phosphate. Acetyl-CoA + Orthophosphate <=> CoA + Acetyl phosphate (R00230, EC 2.3.1.8). Catalysed by phosphate acetyltransferase: pta (NFX46_06965).
2. Acetyl phosphate <=> Acetate. ATP + Acetate <=> ADP + Acetyl phosphate (R00315, EC 2.7.2.1). Catalysed by acetate kinase: NFX46_06960.

[Further reactions]
  L-Cysteate => Taurine. L-Cysteate <=> Taurine + CO2 (R01682, EC 4.1.1.15). Catalysed by glutamate decarboxylase: NFX46_02335.
  2-Oxoglutarate + Taurine => L-Glutamate + Sulfoacetaldehyde. Taurine + 2-Oxoglutarate <=> Sulfoacetaldehyde + L-Glutamate (R01684, EC 2.6.1.55). Catalysed by taurine---2-oxoglutarate transaminase: NFX46_01360.
  L-Glutamate => 2-Oxoglutarate. L-Glutamate + NAD+ + H2O <=> 2-Oxoglutarate + Ammonia + NADH + H+ (R00243, EC 1.4.1.2). Catalysed by glutamate dehydrogenase: NFX46_35820.
  Taurine => 5-L-Glutamyl-taurine. (5-L-Glutamyl)-peptide + Taurine <=> Peptide + 5-L-Glutamyl-taurine (R01687, EC 2.3.2.2). Catalysed by gamma-glutamyltranspeptidase / glutathione hydrolase: NFX46_21400, ggt (NFX46_10895), NFX46_10960.
  L-Alanine <=> Pyruvate. L-Alanine + NAD+ + H2O <=> Pyruvate + Ammonia + NADH + H+ (R00396, EC 1.4.1.1). Catalysed by alanine dehydrogenase: ald (NFX46_29455).
  3-Sulfino-L-alanine => Hypotaurine. 3-Sulfino-L-alanine <=> Hypotaurine + CO2 (R02466, EC 4.1.1.15). Catalysed by glutamate decarboxylase: NFX46_02335.

[Compounds on the reference map, across all species]
Pyruvate; Acetyl-CoA; L-Glutamate; 2-Oxoglutarate; Acetate; L-Alanine; Acetaldehyde; Sulfite; L-Cysteine; Acetyl phosphate; Taurine; L-Cysteate; Hypotaurine; Sulfoacetaldehyde; 3-Sulfino-L-alanine; Cysteamine; Taurocyamine; N-Phosphotaurocyamine; Taurocholate; 2-Hydroxyethanesulfonate; 5-L-Glutamyl-taurine; Aminoacetaldehyde; Sulfoacetate; Sulfoacetyl-CoA

Name of this pathway: Taurine and hypotaurine metabolism - Streptomyces phaeoluteigriseus
KEGG pathway sphw00430
Class: Metabolism > Metabolism of other amino acids

[Modules complete in this genome]
  Phosphate acetyltransferase-acetate kinase pathway, acetyl-CoA => acetate (M00579)

[Related pathways]
  Cysteine and methionine metabolism; Cyanoamino acid metabolism; Glutathione metabolism; Pyruvate metabolism; Sulfur metabolism
